Tyrosine metabolism - Adelges cooleyi (spruce gall adelgid)
KEGG pathway acoo00350
Organism: Adelges cooleyi (spruce gall adelgid) (Eukaryotes > Animals > Insects > other Insecta)
Derived from the reference map by orthology, which does not show that the pathway is active here.
Class: Metabolism > Amino acid metabolism

[Catecholamine biosynthesis, tyrosine => dopamine => noradrenaline => adrenaline (module M00042, partly present)]
1. L-Tyrosine => 3,4-Dihydroxy-L-phenylalanine. Tetrahydrobiopterin + L-Tyrosine + Oxygen <=> 3,4-Dihydroxy-L-phenylalanine + Dihydrobiopterin + H2O (R01815, EC 1.14.16.2). Catalysed by tyrosine 3-monooxygenase: ple (126833176).
2. 3,4-Dihydroxy-L-phenylalanine => Dopamine. 3,4-Dihydroxy-L-phenylalanine <=> Dopamine + CO2 (R02080, EC 4.1.1.28). Catalysed by aromatic-L-amino-acid/L-tryptophan decarboxylase: 126844922, 126847893.
3. Dopamine => L-Noradrenaline. Dopamine + 2 Ascorbate + Oxygen <=> L-Noradrenaline + 2 Monodehydroascorbate + H2O (R02535, EC 1.14.17.1). Catalysed by dopamine beta-monooxygenase: Tbh (126838348).
4. L-Noradrenaline => L-Adrenaline. Reaction R02533. No gene is listed for this step.

[Further reactions]
  L-Tyrosine <=> 3-(4-Hydroxyphenyl)pyruvate. L-Tyrosine + 2-Oxoglutarate <=> 3-(4-Hydroxyphenyl)pyruvate + L-Glutamate (R00734, EC 2.6.1.1). Catalysed by aspartate aminotransferase, cytoplasmic: 126840472, Got1 (126843456); aspartate aminotransferase, mitochondrial: Got2 (126839376).
  4-Fumarylacetoacetate => Acetoacetate + Fumarate. Acetoacetate + Fumarate <=> 4-Fumarylacetoacetate + H2O (R01364, EC 3.7.1.2). Catalysed by fumarylacetoacetase: Faa (126838686).
  3,4-Dihydroxyphenylacetaldehyde => 3,4-Dihydroxyphenylacetate. 3,4-Dihydroxyphenylacetaldehyde + NAD+ + H2O <=> 3,4-Dihydroxyphenylacetate + NADH + H+ (R03300, EC 1.2.1.5). Catalysed by aldehyde dehydrogenase (NAD(P)+): Aldh-III (126841137).
  3,4-Dihydroxyphenylacetaldehyde => 3,4-Dihydroxyphenylacetate. 3,4-Dihydroxyphenylacetaldehyde + NADP+ + H2O <=> 3,4-Dihydroxyphenylacetate + NADPH + H+ (R03302, EC 1.2.1.5). Catalysed by aldehyde dehydrogenase (NAD(P)+): Aldh-III.
  L-Tyrosine => Tyramine. L-Tyrosine <=> Tyramine + CO2 (R00736, EC 4.1.1.28). Catalysed by aromatic-L-amino-acid/L-tryptophan decarboxylase: 126844922, 126847893.
  4-Hydroxyphenylacetaldehyde <=> 4-Hydroxyphenylacetate. 4-Hydroxyphenylacetaldehyde + NAD+ + H2O <=> 4-Hydroxyphenylacetate + NADH + H+ (R02695, EC 1.2.1.5). Catalysed by aldehyde dehydrogenase (NAD(P)+): Aldh-III.
  4-Hydroxyphenylacetaldehyde <=> 4-Hydroxyphenylacetate. 4-Hydroxyphenylacetaldehyde + NADP+ + H2O <=> 4-Hydroxyphenylacetate + NADPH + H+ (R02697, EC 1.2.1.5). Catalysed by aldehyde dehydrogenase (NAD(P)+): Aldh-III.
  3-(4-Hydroxyphenyl)pyruvate <=> 2-Hydroxy-3-(4-hydroxyphenyl)propenoate (R03342, EC 5.3.2.1). Catalysed by phenylpyruvate tautomerase: 126833058, 126839720, 126839730, 126839740, 126839751, 126847029.
  3-Methoxy-4-hydroxyphenylacetaldehyde => Homovanillate. 3-Methoxy-4-hydroxyphenylacetaldehyde + NAD+ + H2O <=> Homovanillate + NADH + H+ (R04888, EC 1.2.1.5). Catalysed by aldehyde dehydrogenase (NAD(P)+): Aldh-III.
  3-Methoxy-4-hydroxyphenylacetaldehyde => Homovanillate. 3-Methoxy-4-hydroxyphenylacetaldehyde + NADP+ + H2O <=> Homovanillate + NADPH + H+ (R04889, EC 1.2.1.5). Catalysed by aldehyde dehydrogenase (NAD(P)+): Aldh-III.
  3,4-Dihydroxymandelaldehyde <=> 3,4-Dihydroxymandelate. 3,4-Dihydroxymandelaldehyde + NAD+ + H2O <=> 3,4-Dihydroxymandelate + NADH + H+ (R04882, EC 1.2.1.5). Catalysed by aldehyde dehydrogenase (NAD(P)+): Aldh-III.
  3,4-Dihydroxymandelaldehyde <=> 3,4-Dihydroxymandelate. 3,4-Dihydroxymandelaldehyde + NADP+ + H2O <=> 3,4-Dihydroxymandelate + NADPH + H+ (R04883, EC 1.2.1.5). Catalysed by aldehyde dehydrogenase (NAD(P)+): Aldh-III.
  3-Methoxy-4-hydroxyphenylglycolaldehyde => 3-Methoxy-4-hydroxymandelate. 3-Methoxy-4-hydroxyphenylglycolaldehyde + NAD+ + H2O <=> 3-Methoxy-4-hydroxymandelate + NADH + H+ (R04891, EC 1.2.1.5). Catalysed by aldehyde dehydrogenase (NAD(P)+): Aldh-III.
  3-Methoxy-4-hydroxyphenylglycolaldehyde => 3-Methoxy-4-hydroxymandelate. 3-Methoxy-4-hydroxyphenylglycolaldehyde + NADP+ + H2O <=> 3-Methoxy-4-hydroxymandelate + NADPH + H+ (R04892, EC 1.2.1.5). Catalysed by aldehyde dehydrogenase (NAD(P)+): Aldh-III.
  3,4-Dihydroxyphenylethyleneglycol <=> 3,4-Dihydroxymandelaldehyde. 3,4-Dihydroxyphenylethyleneglycol + NAD+ <=> 3,4-Dihydroxymandelaldehyde + NADH + H+ (R04880, EC 1.1.1.1). Catalysed by S-(hydroxymethyl)glutathione dehydrogenase / alcohol dehydrogenase: Fdh (126839399).

[Other genes on the map]
  Tdc2 (126847434): aromatic-L-amino-acid decarboxylase [K22329; EC 4.1.1.25]
